Protoporphyrin-IX biosynthesis in Gottfriedia solisilvae

Class: Porphyrin-containing compound metabolism. Proteins placed by automatic annotation (unreviewed entries).

Sub-pathway: 5-aminolevulinate from L-glutamyl-tRNA(Glu)
Step 1 of 2: glutamyl-tRNA reductase (EC 1.2.1.70). Genes: hemA (GCM10007380_02900, A0A8J3EWJ7)
  (S)-4-amino-5-oxopentanoate + tRNA(Glu) + NADP(+) = L-glutamyl-tRNA(Glu) + NADPH + H(+) [RHEA:12344]
Step 2 of 2: glutamate-1-semialdehyde 2,1-aminomutase (EC 5.4.3.8). Genes: hemL2 (GCM10007380_02950, A0A8J3EZP4), gsaB (GCM10007380_36410, A0A8J3F1X8)
  (S)-4-amino-5-oxopentanoate = 5-aminolevulinate [RHEA:14265]

Sub-pathway: coproporphyrinogen-III from 5-aminolevulinate
Step 1 of 4: porphobilinogen synthase (EC 4.2.1.24). Genes: GCM10007380_02940 (A0A8J3ETU7)
  2 5-aminolevulinate = porphobilinogen + 2 H2O + H(+) [RHEA:24064]
Step 3 of 4: uroporphyrinogen-III synthase (EC 4.2.1.75). Genes: hemD (GCM10007380_02930, A0A8J3EW38)
  hydroxymethylbilane = uroporphyrinogen III + H2O [RHEA:18965]
